MapMan bin: RNA processing > RNA modification > tRNA methylation > TRM7-TRM732/TRM734 tRNA cytidine/guanosine-methyltransferase complex > component TRM7
Species: Ceratophyllum demersum
Database: MapMan bin assignment (PLAZA 5.0)
Identifier: 16.5.7.2.1
Parent bin: RNA processing > RNA modification > tRNA methylation > TRM7-TRM732/TRM734 tRNA cytidine/guanosine-methyltransferase complex

Genes assigned to this bin (1):
- CDE02G3714
